A KEGG organism pathway
Organism: Candidatus Enterovibrio altilux (Prokaryotes > Bacteria > other Gammaproteobacteria > Enterovibrio)
Projected from a reference pathway through KEGG orthologs, so not all of it need apply to this organism.

Reactions:
- 3-Oxopalmitoyl-CoA <=> Tetradecanoyl-CoA + Acetyl-CoA. Tetradecanoyl-CoA + Acetyl-CoA <=> CoA + 3-Oxopalmitoyl-CoA (R03991, EC 2.3.1.16). Catalysed by acetyl-CoA acyltransferase: BTN50_0458.
- 3-Oxotetradecanoyl-CoA <=> Lauroyl-CoA + Acetyl-CoA. Lauroyl-CoA + Acetyl-CoA <=> CoA + 3-Oxotetradecanoyl-CoA (R03858, EC 2.3.1.16). Catalysed by acetyl-CoA acyltransferase: BTN50_0458.
- 3-Oxododecanoyl-CoA <=> Decanoyl-CoA + Acetyl-CoA. Decanoyl-CoA + Acetyl-CoA <=> CoA + 3-Oxododecanoyl-CoA (R04742, EC 2.3.1.16). Catalysed by acetyl-CoA acyltransferase: BTN50_0458.
- 3-Oxodecanoyl-CoA <=> Octanoyl-CoA + Acetyl-CoA. Octanoyl-CoA + Acetyl-CoA <=> CoA + 3-Oxodecanoyl-CoA (R03778, EC 2.3.1.16). Catalysed by acetyl-CoA acyltransferase: BTN50_0458.
- 3-Oxooctanoyl-CoA <=> Hexanoyl-CoA + Acetyl-CoA. Hexanoyl-CoA + Acetyl-CoA <=> CoA + 3-Oxooctanoyl-CoA (R04747, EC 2.3.1.16). Catalysed by acetyl-CoA acyltransferase: BTN50_0458.
- 3-Oxohexanoyl-CoA <=> Butanoyl-CoA + Acetyl-CoA. Acetyl-CoA + Butanoyl-CoA <=> CoA + 3-Oxohexanoyl-CoA (R01177, EC 2.3.1.16, 2.3.1.9). Catalysed by acetyl-CoA C-acetyltransferase: BTN50_1277; acetyl-CoA acyltransferase: BTN50_0458.
- Acetoacetyl-CoA <=> Acetyl-CoA. 2 Acetyl-CoA <=> CoA + Acetoacetyl-CoA (R00238, EC 2.3.1.16, 2.3.1.9). Catalysed by acetyl-CoA C-acetyltransferase: BTN50_1277; acetyl-CoA acyltransferase: BTN50_0458.

Name of this pathway: Fatty acid degradation - Candidatus Enterovibrio altilux
KEGG pathway elux00071
Class: Metabolism > Lipid metabolism
